L-proline biosynthesis in Moraxella cuniculi DSM 21768

Class: Amino-acid biosynthesis. Proteins placed by automatic annotation (unreviewed entries).

Sub-pathway: L-glutamate 5-semialdehyde from L-ornithine
Step 1 of 1: ornithine aminotransferase (EC 2.6.1.13). Genes: rocD (SAMN02745664_10823, A0A1N7EX54)
  a 2-oxocarboxylate + L-ornithine = L-glutamate 5-semialdehyde + an L-alpha-amino acid [RHEA:13877]

Sub-pathway: L-proline from L-glutamate 5-semialdehyde
Step 1 of 1: pyrroline-5-carboxylate reductase (EC 1.5.1.2). Genes: proC (SAMN02745664_104105, A0A1N7EE59)
  L-proline + NAD(+) = (S)-1-pyrroline-5-carboxylate + NADH + 2 H(+) [RHEA:14105]
  L-proline + NADP(+) = (S)-1-pyrroline-5-carboxylate + NADPH + 2 H(+) [RHEA:14109]
